One subsystem of EMBL GEMs Corynebacterium kutscheri DSM 20755, a genome-scale metabolic model of Corynebacterium kutscheri DSM 20755: 3 reactions and 3 genes.
The model file names no subsystems; reactions are grouped by the subsystem or pathway that their identifiers have in BiGG, VMH, KEGG or MetaCyc, so a group may be only a fragment of its pathway.

reaction | equation | compartment | EC | gene rule | PMID
Fatty acid  CoA ligase  hexadecanoate | ATP + CoA + Hexadecanoate (n-C16:0) -> AMP + Palmitoyl-CoA (n-C16:0CoA) + Diphosphate | cytosol | 6.2.1.3 | WP_046438426.1 or WP_046439054.1 or WP_046439445.1 | -
Fatty acid  CoA ligase  hexadecenoate | ATP + CoA + Hexadecenoate (n-C16:1) -> AMP + Hexadecenoyl-CoA (n-C16:1CoA) + Diphosphate | cytosol | - | WP_046438426.1 or WP_046439445.1 | -
Fatty acid  CoA ligase  octadecenoate | ATP + CoA + Octadecenoate (n-C18:1) -> AMP + Octadecenoyl-CoA (n-C18:1CoA) + Diphosphate | cytosol | - | WP_046438426.1 or WP_046439445.1 | -

Subsystem: Fatty acid activation